Iron-sulfur cluster biosynthesis in Telmatospirillum siberiense

Class: Cofactor biosynthesis. Proteins placed by automatic annotation (unreviewed entries).

Member: cysteine desulfurase (EC 2.8.1.7). Genes: iscS (CWS72_07835, A0A2N3PXX1)
  (sulfur carrier)-H + L-cysteine = (sulfur carrier)-SH + L-alanine [RHEA:43892]
